Organism: Methylocucumis oryzae. Proteins placed by automatic annotation (unreviewed entries).

Sub-pathway: N(2)-acetyl-L-ornithine from L-glutamate
Step 1 of 4: amino-acid N-acetyltransferase (EC 2.3.1.1). Genes: argA (VZ94_08815, A0A0F3IMP1)
  L-glutamate + acetyl-CoA = N-acetyl-L-glutamate + CoA + H(+) [RHEA:24292]
Step 1 of 4: amino-acid N-acetyltransferase (EC 2.3.1.1); glutamate N-acetyltransferase (EC 2.3.1.35). Genes: argJ (VZ94_08665, A0A0F3IJ90)
  L-glutamate + acetyl-CoA = N-acetyl-L-glutamate + CoA + H(+) [RHEA:24292]
  N(2)-acetyl-L-ornithine + L-glutamate = N-acetyl-L-glutamate + L-ornithine [RHEA:15349]
Step 2 of 4: acetylglutamate kinase (EC 2.7.2.8). Genes: argB (VZ94_04010, A0A0F3IM00)
  N-acetyl-L-glutamate + ATP = N-acetyl-L-glutamyl 5-phosphate + ADP [RHEA:14629]
Step 3 of 4: N-acetyl-gamma-glutamyl-phosphate reductase (EC 1.2.1.38). Genes: argC (VZ94_09035, A0A0F3IMJ5)
  N-acetyl-L-glutamate 5-semialdehyde + phosphate + NADP(+) = N-acetyl-L-glutamyl 5-phosphate + NADPH + H(+) [RHEA:21588]
Step 4 of 4: acetylornithine transaminase (EC 2.6.1.11). Genes: argD (VZ94_08785, A0A0F3IJE3)
  N(2)-acetyl-L-ornithine + 2-oxoglutarate = N-acetyl-L-glutamate 5-semialdehyde + L-glutamate [RHEA:18049]

Sub-pathway: carbamoyl phosphate from bicarbonate
Step 1 of 1: carbamoyl-phosphate synthase (glutamine-hydrolyzing) (EC 6.3.5.5). Genes: carA (VZ94_03665, A0A0F3IM72)
  hydrogencarbonate + L-glutamine + 2 ATP + H2O = carbamoyl phosphate + L-glutamate + 2 ADP + phosphate + 2 H(+) [RHEA:18633]
  L-glutamine + H2O = L-glutamate + NH4(+) [RHEA:15889]

Sub-pathway: L-arginine from L-ornithine and carbamoyl phosphate
Step 3 of 3: argininosuccinate lyase (EC 4.3.2.1). Genes: argH (VZ94_19775, A0A0F3IFB6)
  2-(N(omega)-L-arginino)succinate = fumarate + L-arginine [RHEA:24020]

Pathway: L-arginine biosynthesis (amino-acid biosynthesis) in Methylocucumis oryzae.
